L-lysine degradation via saccharopine pathway in Eremothecium gossypii ATCC 10895

Class: Amino-acid degradation. Proteins placed by automatic annotation (unreviewed entries).

Other members. Genes: AGOS_AGL200W (Q751B0)
